# Sobic.006G255300 targets

Organism: Sorghum bicolor
Source: PlantRegMap
Method: promoter motif matches that lie in conserved elements or pass the FunTFBS conservation filter

Targets with a functional binding site (FunTFBS) (2):
Sobic.001G208200, Sobic.003G059000

Targets with a motif in a conserved element (44):
Sobic.001G058500 Sobic.001G096450 Sobic.001G120800 Sobic.001G213000 Sobic.001G224300 Sobic.001G295700 Sobic.001G412400 Sobic.002G057300 Sobic.002G082600 Sobic.002G130800 Sobic.002G163500 Sobic.003G125500 Sobic.003G252750 Sobic.003G387900 Sobic.004G031100 Sobic.004G069400 Sobic.004G069500 Sobic.004G244600 Sobic.004G249500 Sobic.004G270600 Sobic.004G297300 Sobic.004G351200 Sobic.005G008500 Sobic.005G110538 Sobic.006G031900
Sobic.006G111600 Sobic.006G135800 Sobic.006G152900 Sobic.007G095500 Sobic.007G117400 Sobic.007G130100 Sobic.007G208100 Sobic.009G024133 Sobic.009G065900 Sobic.009G101500 Sobic.009G174600 Sobic.009G184800 Sobic.009G235200 Sobic.009G240600 Sobic.010G083600 Sobic.010G090200 Sobic.010G148200 Sobic.010G269500 Sobic.010G269600
